Solute transport > carrier-mediated transport > plastidial nitrite transporter (NITR2)
Zea mays, MapMan bin assignment (PLAZA 5.0)

Identifier: 24.2.23
Parent bin: Solute transport > carrier-mediated transport

Genes assigned to this bin (2):
- LOC100283888 (HPP)
- Zm00001eb053360
